L-homocysteine biosynthesis in Pseudooceanicola algae

Class: Amino-acid biosynthesis. Proteins placed by automatic annotation (unreviewed entries).

Sub-pathway: L-homocysteine from S-adenosyl-L-homocysteine
Step 1 of 1: adenosylhomocysteinase (EC 3.13.2.1). Genes: ahcY (PSAL_027710, A0A418SFN6)
  S-adenosyl-L-homocysteine + H2O = L-homocysteine + adenosine [RHEA:21708]
